EMBL GEMs Cecembia lonarensis LW9: Sulfur metabolism
Organism: Cecembia lonarensis LW9
6 reactions and 2 genes.
The model file names no subsystems; reactions are grouped by the subsystem or pathway that their identifiers have in BiGG, VMH, KEGG or MetaCyc, so a group may be only a fragment of its pathway.

- Adenosine 5'-phosphosulfate + Reduced thioredoxin → AMP + 2 H+ + Sulfite + Oxidized thioredoxin in the cytosol. Adenosine 5'-phosphosulfate reductase; (EC 1.8.4.10), encoded by WP_009184333.1.
- 5 H+ + 3 NADPH + Sulfite → 3 H2O + Hydrogen sulfide + 3 NADP+ in the cytosol. Sulfite reductase (NADPH2) (EC 1.8.1.2), no gene assigned.
- 2 Reduced glutathione + Thiosulfate ⇌ Oxidized glutathione + Hydrogen sulfide + Sulfite in the cytosol. Thiosulfate Reductase (EC 2.8.1.3), no gene assigned.
- Reduced FMN + O2 + Taurine → Aminoacetaldehyde + FMN + H+ + H2O + Sulfite in the cytosol. FMNH2 dependent monooxygenase, no gene assigned.
- Aminoacetaldehyde + H2O + NAD+ → Glycine + 2 H+ + NADH in the cytosol. Aminoacetaldehyde oxidation, encoded by WP_009187002.1.
- 3 Menaquinol 8 [cytosol] + 2 H+ [periplasm] + Sulfite [periplasm] → 3 Menaquinone 8 [cytosol] + 3 H2O [periplasm] + Hydrogen sulfide [periplasm]. Sulfite reductase (menaquinol) periplasmic, no gene assigned.